One subsystem of EMBL GEMs Sphingopyxis flava R11H, a genome-scale metabolic model of Sphingopyxis flava R11H: 9 reactions and 6 genes.
The model file names no subsystems; reactions are grouped by the subsystem or pathway that their identifiers have in BiGG, VMH, KEGG or MetaCyc, so a group may be only a fragment of its pathway.

1. Dihydroxy acid dehydratase  2 3 dihydroxy 3 methylpentanoate
   (R)-2,3-Dihydroxy-3-methylpentanoate => H2O + R 2 Oxo 3 methylpentanoate  (cytosol)

2. Isoleucine dehydrogenase, EC 1.4.1.20, 1.4.1.9
   H2O + L-Isoleucine + NAD+ <=> H+ + NADH + Ammonium + R 2 Oxo 3 methylpentanoate  (cytosol)
   Genes: WP_079636622.1

3. Gamma glutamyltransferase, EC 3.4.19, 3.4.19.13
   Reduced glutathione + H2O <=> Cys-Gly + L-Glutamate  (extracellular space)
   Genes: WP_079637537.1

4. Histidinol phosphate transaminase, EC 2.6.1.9
   L-Glutamate + 3-(Imidazol-4-yl)-2-oxopropyl phosphate => 2-Oxoglutarate + H+ + L-Histidinol phosphate  (cytosol)
   Genes: WP_079637752.1

5. Phosphoribosyl AMP cyclohydrolase, EC 3.5.4.19
   H+ + H2O + 1-(5-Phosphoribosyl)-AMP => 1-(5-Phosphoribosyl)-5-[(5-phosphoribosylamino)methylideneamino]imidazole-4-carboxamide  (cytosol)
   Genes: WP_079637319.1

6. O succinylhomoserine lyase  methanethiol, EC 4.2.99.9
   O-Succinyl-L-homoserine + Methanethiol => H+ + L-Methionine + Succinate  (cytosol)

7. L methionine S oxide reductase  H2O2
   Hydrogen peroxide + L-Methionine => H2O + L Methionine S oxide  (cytosol)
   Genes: WP_079636981.1

8. L methionine S oxide reductase  trdrd, EC 1.8.4.13, 1.8.4.14
   Reduced thioredoxin + L Methionine S oxide => H2O + L-Methionine + Oxidized thioredoxin  (cytosol)
   Genes: WP_079636981.1

9. Tryptophanase  L cysteine, EC 4.4.1.1, 4.4.1.28, 4.4.1.8
   L-Cysteine + H2O => H+ + Hydrogen sulfide + Ammonium + Pyruvate  (cytosol)
   Genes: WP_079636999.1

Genes: WP_079637537.1, WP_079637752.1, WP_079636622.1, WP_079636981.1, WP_079637319.1, WP_079636999.1

Subsystem: Amino acids and related molecules